Lipopolysaccharide biosynthesis in Paraburkholderia pallida

Class: Bacterial outer membrane biogenesis. Proteins placed by automatic annotation (unreviewed entries).

Member: 3-deoxy-8-phosphooctulonate synthase (EC 2.5.1.55). Genes: kdsA (E1956_11985, A0A4P7CUL8)
  D-arabinose 5-phosphate + phosphoenolpyruvate + H2O = 3-deoxy-alpha-D-manno-2-octulosonate-8-phosphate + phosphate [RHEA:14053]
